Betaine biosynthesis via choline pathway in Buteo japonicus

Class: Amine and polyamine biosynthesis. Proteins placed by automatic annotation (unreviewed entries).

Sub-pathway: betaine aldehyde from choline (cytochrome c reductase route)
Step 1 of 1: choline dehydrogenase (EC 1.1.99.1). Genes: ENSBJAG00000010959.1 (A0A8C0HMX5)
  choline + A = betaine aldehyde + AH2 [RHEA:17433]
